A KEGG organism pathway
Organism: Nicotiana sylvestris (wood tobacco) (Eukaryotes > Plants > Eudicots > Nightshade family)
Derived from the reference map by orthology, which does not show that the pathway is active here.

[Interactions and regulation (reference wiring, genes placed by orthology)]
* 104221525 [DRS2] group (104221525 [DRS2], 104227922 [DRS2], 104230098 [DRS2], 104236077 [DRS2], 104240680 [DRS2]) binds 104213407 [TMEM30] group (104213407 [TMEM30], 104216498 [TMEM30], 104216730 [TMEM30], 104241502 [TMEM30]).
* 104221525 [DRS2] group changes state to Phosphatidylserine.
* 104246534 [MAP2K1] phosphorylates 104219365 [ERK].
* 104219365 [ERK] indirectly induces expression of 104211965 [ATP2A].
* 104215016 [RAB5A] group (104215016 [RAB5A], 104230339 [RAB5A], 104235043 [RAB5A], 104246463 [RAB5A], 104247098 [RAB5A]) binds 104228400 [VPS3] group (104228400 [VPS3], 104220024 [VPS8], 104223137 [VPS11], 104237844 [VPS16], 104238972 [VPS18], 104233793 [VPS33A]).
* S-Adenosyl-L-methionine activates 104238459 [DNMT3].
* 104238459 [DNMT3] indirectly inhibits 104213266 [DUSP2S]/104215418 [DUSP2S].
* 104213266 [DUSP2S]/104215418 [DUSP2S] inhibits 104219365 [ERK].
* 104216489 [PQLC2]/104236517 [PQLC2] changes state to L-Arginine.
* 104223137 [VPS11] group (104223137 [VPS11], 104237844 [VPS16], 104238972 [VPS18], 104233793 [VPS33A], 104226775 [VPS39], 104235129 [VPS41], 104236485 [VPS41]) binds 104213240 [RAB7A] group (104213240 [RAB7A], 104215508 [RAB7A], 104215903 [RAB7A], 104246417 [RAB7A], 104248818 [RAB7A], 104249964 [RAB7A]).

[Genes]
* 104239972: sphingosine kinase 1-like isoform X1 [K04718; EC 2.7.1.91]
* 104241636: sphingosine kinase 1 isoform X1 [K04718; EC 2.7.1.91]
* 104219365: mitogen-activated protein kinase homolog NTF6 [K04371; EC 2.7.11.24]
* 104246534: mitogen-activated protein kinase kinase 6 [K04368; EC 2.7.12.2]
* 104238459: PWWP domain-containing protein 1 [K17398; EC 2.1.1.37]
* 104211965: calcium-transporting ATPase 3, endoplasmic reticulum-type isoform X1 [K05853; EC 7.2.2.10]
* 104213266: protein-tyrosine-phosphatase IBR5-like [K04459; EC 3.1.3.16, 3.1.3.48]
* 104215418: protein-tyrosine-phosphatase IBR5-like [K04459; EC 3.1.3.16, 3.1.3.48]
* 104221525: phospholipid-transporting ATPase 3-like [K14802; EC 7.6.2.1]
* 104227922: phospholipid-transporting ATPase 3-like isoform X1 [K14802; EC 7.6.2.1]
* 104230098: phospholipid-transporting ATPase 1-like [K14802; EC 7.6.2.1]
* 104236077: phospholipid-transporting ATPase 1 [K14802; EC 7.6.2.1]
* 104240680: phospholipid-transporting ATPase 1-like [K14802; EC 7.6.2.1]
* 104213407: putative ALA-interacting subunit 2 isoform X1 [K26935]
* 104216498: ALA-interacting subunit 1-like [K26935]
* 104216730: ALA-interacting subunit 5-like [K26935]
* 104241502: ALA-interacting subunit 1-like [K26935]
* 104230985: rac-like GTP-binding protein ARAC7 [K04392]
* 104231197: rac-like GTP-binding protein 5 [K04392]
* 104233817: uncharacterized protein [K04392]
* 104234318: rac-like GTP-binding protein 3 [K04392]
* 104235027: rac-like GTP-binding protein 5 [K04392]
* 104237296: rac-like GTP-binding protein 5 [K04392]
* 104238286: rac-like GTP-binding protein RHO1 [K04392]
* 104240356: rac-like GTP-binding protein RHO1 [K04392]
* 104241336: rac-like GTP-binding protein RAC13 [K04392]
* 104243970: rac-like GTP-binding protein RHO1 [K04392]
* 104232563: calreticulin-3-like [K08057]
* 104234366: calreticulin-3-like [K08057]
* 104249802: calreticulin [K08057]
* 104215016: ras-related protein RHN1-like isoform X1 [K07887, K07888]
* 104230339: ras-related protein RHN1 [K07887, K07889]
* 104235043: ras-related protein RABF1 [K07887, K07889]
* 104246463: ras-related protein Rab5 [K07887, K07889]
* 104247098: ras-related protein RABF2a [K07887]
* 104228400: vacuolar sorting protein 3 [K20177]
* 104220024: uncharacterized protein [K20178]
* 104223137: vacuolar protein-sorting-associated protein 11 homolog [K20179]
* 104237844: protein VACUOLELESS1 [K20180]
* 104238972: vacuolar sorting protein 18 [K20181]
* 104233793: vacuolar protein-sorting-associated protein 33 homolog [K20182]
* 104226775: vacuolar sorting protein 39 [K20183]
* 104235129: vacuolar protein sorting-associated protein 41 homolog [K20184]
* 104236485: vacuolar protein sorting-associated protein 41 homolog [K20184]
* 104213240: ras-related protein RABG3f [K07897; EC 3.6.5.2]
* 104215508: ras-related protein Rab7-like [K07897; EC 3.6.5.2]
* 104215903: ras-related protein Rab7 isoform X1 [K07897; EC 3.6.5.2]
* 104246417: ras-related protein Rab7-like [K07897; EC 3.6.5.2]
* 104248818: ras-related protein Rab7-like [K07897; EC 3.6.5.2]
* 104249964: ras-related protein Rab7 [K07897; EC 3.6.5.2]
* 104216489: vacuolar lysine transporter YPQ1 [K23678]
* 104236517: vacuolar histidine transporter YPQ3 [K23678]
* 104219302: arginase 1, mitochondrial [K01476; EC 3.5.3.1]
* 104218529: ornithine decarboxylase 1B, chloroplastic [K01581; EC 4.1.1.17]
* 104220988: ornithine decarboxylase-like [K01581; EC 4.1.1.17]
* 138886937: ornithine decarboxylase-like [K01581; EC 4.1.1.17]
* 104240648: cytochrome b-c1 complex subunit Rieske-3, mitochondrial [K00411; EC 7.1.1.8]
* 104247256: cytochrome b-c1 complex subunit Rieske-2, mitochondrial [K00411; EC 7.1.1.8]
* 104213643: triacylglycerol lipase 2-like [K01052; EC 3.1.1.13]
* 104232731: triacylglycerol lipase 2-like [K01052; EC 3.1.1.13]
* 104237611: triacylglycerol lipase 2-like [K01052; EC 3.1.1.13]
* 104238805: triacylglycerol lipase 1 [K01052; EC 3.1.1.13]
* 104249098: triacylglycerol lipase 2-like [K01052; EC 3.1.1.13]

The pathway described above: Efferocytosis - Nicotiana sylvestris (wood tobacco)
KEGG pathway nsy04148
Class: Cellular Processes > Transport and catabolism
